Organism: Halovibrio variabilis. Proteins placed by automatic annotation (unreviewed entries).

Sub-pathway: heme O from protoheme
Step 1 of 1: heme o synthase (EC 2.5.1.141). Genes: cyoE1 (HVA01_07470, A0A511UM50), cyoE (HVA01_20560, A0A511UPA5)
  heme b + (2E,6E)-farnesyl diphosphate + H2O = Fe(II)-heme o + diphosphate [RHEA:28070]

Pathway: heme O biosynthesis (porphyrin-containing compound metabolism) in Halovibrio variabilis.
